L-tryptophan biosynthesis in Lampropedia hyalina DSM 16112

Class: Amino-acid biosynthesis. Proteins placed by automatic annotation (unreviewed entries).

Sub-pathway: L-tryptophan from chorismate
Step 1 of 5: anthranilate synthase (EC 4.1.3.27). Genes: trpE (SAMN02745117_00099, A0A1M4SF96)
  chorismate + L-glutamine = anthranilate + pyruvate + L-glutamate + H(+) [RHEA:21732]
Step 2 of 5: anthranilate phosphoribosyltransferase (EC 2.4.2.18). Genes: trpD (SAMN02745117_00466, A0A1M4UG62)
  N-(5-phospho-beta-D-ribosyl)anthranilate + diphosphate = 5-phospho-alpha-D-ribose 1-diphosphate + anthranilate [RHEA:11768]
Step 3 of 5: phosphoribosylanthranilate isomerase (EC 5.3.1.24). Genes: trpF (SAMN02745117_00625, A0A1M4V976)
  N-(5-phospho-beta-D-ribosyl)anthranilate = 1-(2-carboxyphenylamino)-1-deoxy-D-ribulose 5-phosphate [RHEA:21540]
Step 4 of 5: indole-3-glycerol-phosphate synthase (EC 4.1.1.48). Genes: trpC (SAMN02745117_00465, A0A1M4UFF3)
  1-(2-carboxyphenylamino)-1-deoxy-D-ribulose 5-phosphate + H(+) = (1S,2R)-1-C-(indol-3-yl)glycerol 3-phosphate + CO2 + H2O [RHEA:23476]
Step 5 of 5: tryptophan synthase (EC 4.2.1.20). Genes: trpB (SAMN02745117_00626, A0A1M4V905), trpA (SAMN02745117_00627, A0A1M4V9G8), trpB (SAMN02745117_01420, A0A1M4ZD88)
  (1S,2R)-1-C-(indol-3-yl)glycerol 3-phosphate + L-serine = D-glyceraldehyde 3-phosphate + L-tryptophan + H2O [RHEA:10532]
